Prephenate biosynthesis in Clostridium porci

Class: Metabolic intermediate biosynthesis. Proteins placed by automatic annotation (unreviewed entries).

Sub-pathway: prephenate from chorismate
Step 1 of 1: chorismate mutase (EC 5.4.99.5); prephenate dehydratase (EC 4.2.1.51). Genes: FYJ39_10030 (A0A7X2NLH6)
  chorismate = prephenate [RHEA:13897]
  prephenate + H(+) = 3-phenylpyruvate + CO2 + H2O [RHEA:21648]
